# MFRP
Organism: Equus caballus

Receptors in cell-cell communication lists:
1. ADIPOR1: listed by ConnectomeDB2025; inferred from the human pair; PMID 21836066
2. MFRP: listed by ConnectomeDB2025; inferred from the human pair; PMID 21810984